Coenzyme metabolism > NAD/NADP biosynthesis
Digitaria exilis, MapMan bin assignment (PLAZA 5.0)

Identifier: 7.9
Parent bin: Coenzyme metabolism
Child terms with annotated genes: Coenzyme metabolism > NAD/NADP biosynthesis > de-novo pathway (6); Coenzyme metabolism > NAD/NADP biosynthesis > Preiss-Handler salvage pathway (8); Coenzyme metabolism > NAD/NADP biosynthesis > nicotinamide/nicotinate mononucleotide adenylyltransferase (2); Coenzyme metabolism > NAD/NADP biosynthesis > NAD synthase (2); Coenzyme metabolism > NAD/NADP biosynthesis > NAD kinase (9)

Coenzyme metabolism > NAD/NADP biosynthesis > de-novo pathway (6):
- Dexi1A01G0003170
- Dexi1B01G0003270
- Dexi2A01G0025490
- Dexi2B01G0024090
- Dexi3A01G0028490
- Dexi3B01G0029460

Coenzyme metabolism > NAD/NADP biosynthesis > Preiss-Handler salvage pathway (8):
Dexi1A01G0019770, Dexi1B01G0018470, Dexi7A01G0006490, Dexi7B01G0007420, Dexi8B01G0015820, Dexi8B01G0015870, Dexi9A01G0001890, Dexi9B01G0001810

Coenzyme metabolism > NAD/NADP biosynthesis > nicotinamide/nicotinate mononucleotide adenylyltransferase (2):
Dexi1A01G0031210, Dexi1B01G0030190

Coenzyme metabolism > NAD/NADP biosynthesis > NAD synthase (2):
Dexi2A01G0010320, Dexi2B01G0009640

Coenzyme metabolism > NAD/NADP biosynthesis > NAD kinase (9):
Dexi2A01G0015600 Dexi2B01G0014610 Dexi3A01G0025320 Dexi3A01G0025330 Dexi3B01G0025960 Dexi5A01G0039210 Dexi5B01G0038940 Dexi8A01G0005940 Dexi8B01G0005050
